UMP biosynthesis via de novo pathway in Phyllobacterium sophorae

Class: Pyrimidine metabolism. Proteins placed by automatic annotation (unreviewed entries).

Sub-pathway: (S)-dihydroorotate from bicarbonate
Step 1 of 3: carbamoyl-phosphate synthase (glutamine-hydrolyzing) (EC 6.3.5.5); glutaminase (EC 3.5.1.2). Genes: carA (CU103_10930, A0A2P7BE19)
  hydrogencarbonate + L-glutamine + 2 ATP + H2O = carbamoyl phosphate + L-glutamate + 2 ADP + phosphate + 2 H(+) [RHEA:18633]
  L-glutamine + H2O = L-glutamate + NH4(+) [RHEA:15889]
Step 1 of 3: carbamoyl-phosphate synthase (glutamine-hydrolyzing) (EC 6.3.5.5); carbamoyl-phosphate synthase (ammonia) (EC 6.3.4.16). Genes: carB (CU103_10970, A0A2P7BDC0)
  hydrogencarbonate + L-glutamine + 2 ATP + H2O = carbamoyl phosphate + L-glutamate + 2 ADP + phosphate + 2 H(+) [RHEA:18633]
  hydrogencarbonate + NH4(+) + 2 ATP = carbamoyl phosphate + 2 ADP + phosphate + 2 H(+) [RHEA:18029]
Step 2 of 3: aspartate carbamoyltransferase (EC 2.1.3.2). Genes: pyrB (CU103_16125, A0A2P7B9E0)
  carbamoyl phosphate + L-aspartate = N-carbamoyl-L-aspartate + phosphate + H(+) [RHEA:20013]

Sub-pathway: orotate from (S)-dihydroorotate (quinone route)
Step 1 of 1: dihydroorotate dehydrogenase (quinone) (EC 1.3.5.2). Genes: pyrD (CU103_13715, A0A2P7BC89)
  (S)-dihydroorotate + a quinone = orotate + a quinol [RHEA:30187]

Sub-pathway: UMP from orotate
Step 1 of 2: orotate phosphoribosyltransferase (EC 2.4.2.10). Genes: pyrE (CU103_14455, A0A2P7BAL3)
  orotidine 5'-phosphate + diphosphate = orotate + 5-phospho-alpha-D-ribose 1-diphosphate [RHEA:10380]
Step 2 of 2: orotidine-5'-phosphate decarboxylase (EC 4.1.1.23). Genes: pyrF (CU103_02065, A0A2P7BL40)
  orotidine 5'-phosphate + H(+) = UMP + CO2 [RHEA:11596]
